A KEGG organism pathway
Organism: Bacillus bombysepticus (Prokaryotes > Bacteria > Bacilli > Bacillus)
Genes are placed on KEGG's reference pathway by orthology. The organism may not use every step.

Reaction sequence 1
Step 1: Pyruvate + Thiamin diphosphate => 2-(alpha-Hydroxyethyl)thiamine diphosphate. Pyruvate + Thiamin diphosphate <=> 2-(alpha-Hydroxyethyl)thiamine diphosphate + CO2 (R00014, EC 1.2.4.1). Catalysed by pyruvate dehydrogenase E1 component subunit alpha: CY96_18945; pyruvate dehydrogenase E1 component subunit beta: CY96_18940.
Step 2: 2-(alpha-Hydroxyethyl)thiamine diphosphate + Enzyme N6-(lipoyl)lysine <=> [Dihydrolipoyllysine-residue acetyltransferase] S-acetyldihydrolipoyllysine + Thiamin diphosphate (R03270, EC 1.2.4.1). Catalysed by pyruvate dehydrogenase E1 component subunit alpha: CY96_18945; pyruvate dehydrogenase E1 component subunit beta: CY96_18940.
Step 3: [Dihydrolipoyllysine-residue acetyltransferase] S-acetyldihydrolipoyllysine <=> Acetyl-CoA + Enzyme N6-(dihydrolipoyl)lysine. Acetyl-CoA + Enzyme N6-(dihydrolipoyl)lysine <=> CoA + [Dihydrolipoyllysine-residue acetyltransferase] S-acetyldihydrolipoyllysine (R02569, EC 2.3.1.12). Catalysed by pyruvate dehydrogenase E2 component (dihydrolipoyllysine-residue acetyltransferase): CY96_12635, CY96_18935.
- Alternative to steps 1-3: Pyruvate => Acetyl-CoA. Pyruvate + CoA + NAD+ <=> Acetyl-CoA + CO2 + NADH + H+ (R00209, EC 1.2.1.104). Catalysed by pyruvate dehydrogenase E1 component subunit alpha: CY96_18945; pyruvate dehydrogenase E1 component subunit beta: CY96_18940; dihydrolipoyl dehydrogenase: acoL (CY96_12630), CY96_19905, CY96_18930; pyruvate dehydrogenase E2 component (dihydrolipoyllysine-residue acetyltransferase): CY96_12635, CY96_18935. Alternatively: 2 Reduced ferredoxin + Acetyl-CoA + CO2 + 2 H+ <=> 2 Oxidized ferredoxin + Pyruvate + CoA (R01196, EC 1.2.7.11). Catalysed by 2-oxoglutarate/2-oxoacid ferredoxin oxidoreductase subunit alpha: CY96_17955; 2-oxoglutarate/2-oxoacid ferredoxin oxidoreductase subunit beta: CY96_17950.
Step 4: Enzyme N6-(dihydrolipoyl)lysine <=> Enzyme N6-(lipoyl)lysine. Enzyme N6-(dihydrolipoyl)lysine + NAD+ <=> Enzyme N6-(lipoyl)lysine + NADH + H+ (R07618, EC 1.8.1.4). Catalysed by dihydrolipoyl dehydrogenase: acoL, CY96_19905, CY96_18930.

Reaction sequence 2
Step 1: Acetyl-CoA <=> Acetyl phosphate. Acetyl-CoA + Orthophosphate <=> CoA + Acetyl phosphate (R00230, EC 2.3.1.8). Catalysed by phosphate acetyltransferase: eutD (CY96_26060).
Step 2: Acetyl phosphate <=> Acetate. ATP + Acetate <=> ADP + Acetyl phosphate (R00315, EC 2.7.2.1). Catalysed by acetate kinase: CY96_22330.

Further reactions
- Oxaloacetate <=> (S)-Malate. (S)-Malate + NAD+ <=> Oxaloacetate + NADH + H+ (R00342, EC 1.1.1.37). Catalysed by malate dehydrogenase: CY96_22115.
- Phosphoenolpyruvate => Pyruvate. ATP + Pyruvate <=> ADP + Phosphoenolpyruvate (R00200, EC 2.7.1.40). Catalysed by pyruvate kinase: CY96_22145, CY96_15660.
- Pyruvate => Acetyl phosphate. Pyruvate + Orthophosphate + Oxygen <=> Acetyl phosphate + Hydrogen peroxide + CO2 (R00207, EC 1.2.3.3). Catalysed by pyruvate oxidase: CY96_10740.
- Acetyl-CoA + Formate <=> Pyruvate. Acetyl-CoA + Formate <=> CoA + Pyruvate (R00212, EC 2.3.1.54). Catalysed by formate C-acetyltransferase: CY96_01610.
- Acetate <=> Acetyl adenylate. ATP + Acetate <=> Diphosphate + Acetyl adenylate (R00316, EC 6.2.1.1). Catalysed by acetyl-CoA synthetase: CY96_22370, CY96_11510, CY96_22485.
- Acetyl adenylate <=> Acetyl-CoA. Acetyl adenylate + CoA <=> AMP + Acetyl-CoA (R00236, EC 6.2.1.1). Catalysed by acetyl-CoA synthetase: CY96_22370, CY96_11510, CY96_22485.
- Acetyl-CoA => Acetoacetyl-CoA. 2 Acetyl-CoA <=> CoA + Acetoacetyl-CoA (R00238, EC 2.3.1.9). Catalysed by acetyl-CoA C-acetyltransferase: CY96_19205, CY96_17120, CY96_25850.
- Acetyl-CoA => (S)-Malate. (S)-Malate + CoA <=> Acetyl-CoA + H2O + Glyoxylate (R00472, EC 2.3.3.9). Catalysed by malate synthase: CY96_04850.
- (S)-Malate <=> Pyruvate. (S)-Malate + NAD+ <=> Pyruvate + CO2 + NADH + H+ (R00214, EC 1.1.1.38). Catalysed by malate dehydrogenase (oxaloacetate-decarboxylating): CY96_02055, CY96_08185, CY96_22170.
- Pyruvate => Oxaloacetate. ATP + Pyruvate + HCO3- <=> ADP + Orthophosphate + Oxaloacetate (R00344, EC 6.4.1.1). Catalysed by pyruvate carboxylase: CY96_18815.
- Acetate <=> Acetyl-CoA. Succinyl-CoA + Acetate <=> Acetyl-CoA + Succinate (R10343, EC 2.8.3.18). Catalysed by succinyl-CoA:acetate CoA-transferase: CY96_08440.
- Acetyl-CoA => Malonyl-CoA. ATP + Acetyl-CoA + HCO3- <=> ADP + Orthophosphate + Malonyl-CoA (R00742, EC 6.4.1.2). Catalysed by acetyl-CoA carboxylase, biotin carboxylase subunit: CY96_20105, CY96_11485; acetyl-CoA carboxylase carboxyl transferase subunit alpha: CY96_22155; acetyl-CoA carboxylase carboxyl transferase subunit beta: CY96_22160; acetyl-CoA carboxylase biotin carboxyl carrier protein: CY96_20110, CY96_11490.
- Acetyl-CoA => alpha-Isopropylmalate. alpha-Isopropylmalate + CoA <=> Acetyl-CoA + 3-Methyl-2-oxobutanoic acid + H2O (R01213, EC 2.3.3.13). Catalysed by 2-isopropylmalate synthase: CY96_06170.
- (R)-Lactate => Pyruvate. (R)-Lactate + 2 Ferricytochrome c <=> Pyruvate + 2 Ferrocytochrome c + 2 H+ (R00197, EC 1.1.2.4). Catalysed by D-lactate dehydrogenase (cytochrome): CY96_16485.
- Oxaloacetate <=> Phosphoenolpyruvate. ATP + Oxaloacetate <=> ADP + Phosphoenolpyruvate + CO2 (R00341, EC 4.1.1.49). Catalysed by phosphoenolpyruvate carboxykinase (ATP): CY96_23000.
- Phosphoenolpyruvate => Pyruvate. Nucleoside triphosphate + Pyruvate <=> NDP + Phosphoenolpyruvate (R02320, EC 2.7.1.40). Catalysed by pyruvate kinase: CY96_22145, CY96_15660.
- (S)-Malate <=> Fumarate. (S)-Malate <=> Fumarate + H2O (R01082, EC 4.2.1.2). Catalysed by fumarate hydratase, class I: CY96_01490; fumarate hydratase, class II: CY96_07730.
- (S)-Malate <=> Oxaloacetate. (S)-Malate + FAD <=> Oxaloacetate + FADH2 (R01257, EC 1.1.5.4). Catalysed by malate dehydrogenase (quinone): CY96_13640.
- (S)-Lactate <=> Pyruvate. (S)-Lactate + NAD+ <=> Pyruvate + NADH + H+ (R00703, EC 1.1.1.27). Catalysed by L-lactate dehydrogenase: CY96_08705, CY96_23520, ldh (CY96_24160).
- Acetaldehyde <=> Acetyl-CoA. Acetaldehyde + CoA + NAD+ <=> Acetyl-CoA + NADH + H+ (R00228, EC 1.2.1.10). Catalysed by acetaldehyde dehydrogenase / alcohol dehydrogenase: CY96_21030.
- Acetaldehyde <=> Acetate. Acetaldehyde + NAD+ + H2O <=> Acetate + NADH + H+ (R00710, EC 1.2.1.3). Catalysed by aldehyde dehydrogenase (NAD+): CY96_05595, CY96_12925, CY96_16765.
- Ethanol <=> Acetaldehyde. Ethanol + NAD+ <=> Acetaldehyde + NADH + H+ (R00754, EC 1.1.1.1). Catalysed by alcohol dehydrogenase: CY96_11705; S-(hydroxymethyl)glutathione dehydrogenase / alcohol dehydrogenase: CY96_14370; acetaldehyde dehydrogenase / alcohol dehydrogenase: CY96_21030; alcohol dehydrogenase, propanol-preferring: adhP (CY96_10230).
- (R)-S-Lactoylglutathione => (R)-Lactate. (R)-S-Lactoylglutathione + H2O <=> Glutathione + (R)-Lactate (R01736, EC 3.1.2.6). Catalysed by hydroxyacylglutathione hydrolase: CY96_16525, CY96_20485.
- Methylglyoxal <=> (S)-Lactaldehyde. (S)-Lactaldehyde + NADP+ <=> Methylglyoxal + NADPH + H+ (R02260, EC 1.1.1.283). Catalysed by methylglyoxal/glyoxal reductase: CY96_19580, CY96_24490, CY96_00175.
- (R)-S-Lactoylglutathione <=> Methylglyoxal. (R)-S-Lactoylglutathione <=> Glutathione + Methylglyoxal (R02530, EC 4.4.1.5). Catalysed by lactoylglutathione lyase: CY96_25135, CY96_13805, CY96_09655, CY96_13615, CY96_14830.

Other genes on the map
- CY96_23690: bifunctional glyoxylate/hydroxypyruvate reductase B [K00090; EC 1.1.1.79, 1.1.1.81, 1.1.1.215]

Compounds on the reference map, across all species
Pyruvate; Acetyl-CoA; Acetate; Oxaloacetate; Succinate; Formate; Thiamin diphosphate; Phosphoenolpyruvate; Malonyl-CoA; Acetaldehyde; Fumarate; (S)-Malate; (S)-Lactate; Acetyl phosphate; (R)-Lactate; Acetoacetyl-CoA; (S)-Lactaldehyde; Ethanol; Methylglyoxal; (R)-Lactaldehyde; (R)-2-Hydroxybutane-1,2,4-tricarboxylate; (R)-2-Ethylmalate; alpha-Isopropylmalate; Acetylenedicarboxylate; (R)-S-Lactoylglutathione; 2-Hydroxyethylenedicarboxylate; 2-(alpha-Hydroxyethyl)thiamine diphosphate; Acetyl adenylate; 2-Propylmalate; Enzyme N6-(lipoyl)lysine; Enzyme N6-(dihydrolipoyl)lysine; [Dihydrolipoyllysine-residue acetyltransferase] S-acetyldihydrolipoyllysine

This pathway is Pyruvate metabolism - Bacillus bombysepticus.
KEGG pathway bby00620
Class: Metabolism > Carbohydrate metabolism

Modules complete in this genome
- Phosphate acetyltransferase-acetate kinase pathway, acetyl-CoA => acetate (M00579)
- Pyruvate oxidation, pyruvate => acetyl-CoA (M00307)

Related pathways
- Glycolysis / Gluconeogenesis; Citrate cycle (TCA cycle); Fatty acid biosynthesis; Alanine, aspartate and glutamate metabolism; Glycine, serine and threonine metabolism; Valine, leucine and isoleucine biosynthesis; Lysine biosynthesis; Glyoxylate and dicarboxylate metabolism; Propanoate metabolism; Butanoate metabolism; Nicotinate and nicotinamide metabolism
